Spermidine biosynthesis in Mycobacterium simulans

Class: Amine and polyamine biosynthesis. Proteins placed by automatic annotation (unreviewed entries).

Sub-pathway: spermidine from putrescine
Step 1 of 1: spermidine synthase (EC 2.5.1.16). Genes: speE (MSIMFB_02179, A0A7Z7IL49), ldc (MSIMFB_05471, A0A7Z7NDA0)
  S-adenosyl 3-(methylsulfanyl)propylamine + putrescine = S-methyl-5'-thioadenosine + spermidine + H(+) [RHEA:12721]
